AGORA2 Bradyrhizobium yuanmingense BR3267: Phenylalanine metabolism
Organism: Bradyrhizobium yuanmingense BR3267
15 reactions and 16 genes.

- 3-hydroxycinnamic acid + H+ + NADH + O2 => 2,3-dihydroxicinnamic acid + H2O + NAD+ in the cytosol. 3-hydroxycinnamate hydroxylase (EC 1.14.13.-), encoded by AOQ72_RS29625.
- 3-(3-hydroxy-phenyl)propionate + H+ + NADH + O2 => 3-(2,3-Dihydroxyphenyl)propanoate + H2O + NAD+ in the cytosol. 3-(3-hydroxy-phenyl)propionate hydroxylase (EC 1.14.13.-), encoded by AOQ72_RS29625.
- D-Erythrose 4-phosphate + H2O + Phosphoenolpyruvate => 2-Dehydro-3-deoxy-D-arabino-heptonate 7-phosphate + phosphate in the cytosol. 3-deoxy-D-arabino-heptulosonate 7-phosphate synthetase (EC 4.1.2.15), encoded by AOQ72_RS22440 and AOQ72_RS25050 and unknown gene.
- 2-Dehydro-3-deoxy-D-arabino-heptonate 7-phosphate => 3-Dehydroquinate + phosphate in the cytosol. 3-dehydroquinate synthase (EC 4.2.3.4), encoded by AOQ72_RS32890.
- 3-Dehydroquinate => 3-Dehydroshikimate + H2O in the cytosol. 3-dehydroquinate dehydratase, irreversible (EC 4.2.1.10), encoded by AOQ72_RS24625.
- 3-Dehydroshikimate + H+ + NADPH <=> NADP+ + Shikimate in the cytosol. shikimate dehydrogenase (EC 1.1.1.25), encoded by AOQ72_RS14180 or AOQ72_RS20520.
- ATP + Shikimate => ADP + H+ + Shikimate 5-phosphate in the cytosol. shikimate kinase (EC 2.7.1.71), encoded by AOQ72_RS35115 or AOQ72_RS32885.
- Phosphoenolpyruvate + Shikimate 5-phosphate <=> 5-O-(1-Carboxyvinyl)-3-phosphoshikimate + phosphate in the cytosol. 3-phosphoshikimate 1-carboxyvinyltransferase (EC 2.5.1.19), encoded by AOQ72_RS15060.
- 5-O-(1-Carboxyvinyl)-3-phosphoshikimate => chorismate + phosphate in the cytosol. chorismate synthase (EC 4.2.3.5), encoded by AOQ72_RS07950.
- L-Arogenate + Oxaloacetate <=> L-aspartate + Prephenate in the cytosol. L-arogenate:2-oxoglutarate aminotransferase (EC 2.6.1.57), encoded by AOQ72_RS19475.
- H+ + Prephenate => CO2 + H2O + keto-phenylpyruvate in the cytosol. prephenate dehydratase (EC 4.2.1.51), encoded by AOQ72_RS17740.
- 2-Oxoglutarate + L-phenylalanine <=> L-glutamate + keto-phenylpyruvate in the cytosol. Phenylalanine Transaminase (EC 2.6.1.1, 2.6.1.42, 2.6.1.5, 2.6.1.57, 2.6.1.58, 2.6.1.9), encoded by AOQ72_RS19475 and AOQ72_RS19475.
- O2 + keto-phenylpyruvate => 2-Hydroxyphenylacetate + CO2 in the cytosol. Phenylpyruvate:Oxygen Oxidoreductase (Hydroxylating, Decarboxylating) (EC 1.13.11.27), encoded by AOQ72_RS20555 or AOQ72_RS33620.
- H+ + Melilotate + NADH + O2 => 3-(2,3-Dihydroxyphenyl)propanoate + H2O + NAD+ in the cytosol. Melilotate 3-monooxygenase (EC 1.14.13.4), encoded by AOQ72_RS29625.
- ATP + CoA + phenylacetate => AMP + phenylacetyl-CoA(4-) + Diphosphate in the cytosol. Phenylacetate Coenzyme A Ligase (EC 6.2.1.30), encoded by AOQ72_RS09435.

Genes: AOQ72_RS29625, AOQ72_RS07950, AOQ72_RS22440, AOQ72_RS25050, AOQ72_RS32890, AOQ72_RS24625, AOQ72_RS19475, AOQ72_RS09435, AOQ72_RS17740, AOQ72_RS20555, AOQ72_RS33620, AOQ72_RS15060, AOQ72_RS14180, AOQ72_RS20520, AOQ72_RS35115, AOQ72_RS32885